Coenzyme metabolism > coenzyme A biosynthesis
Chlamydomonas reinhardtii, MapMan bin assignment (PLAZA 5.0)

Identifier: 7.4
Parent bin: Coenzyme metabolism
Child terms with annotated genes: Coenzyme metabolism > coenzyme A biosynthesis > pantothenate biosynthesis (2); Coenzyme metabolism > coenzyme A biosynthesis > pantothenate kinase (1); Coenzyme metabolism > coenzyme A biosynthesis > phosphopantothenoylcysteine synthetase (1); Coenzyme metabolism > coenzyme A biosynthesis > phosphopantothenoylcysteine decarboxylase (1); Coenzyme metabolism > coenzyme A biosynthesis > phosphopantetheine adenylyl transferase (1); Coenzyme metabolism > coenzyme A biosynthesis > dephospho-coenzyme A kinase (2)

Coenzyme metabolism > coenzyme A biosynthesis > pantothenate biosynthesis (2):
- CHLRE_02g090150v5 (uncharacterized protein)
- CHLRE_12g508550v5 (uncharacterized protein)

Coenzyme metabolism > coenzyme A biosynthesis > pantothenate kinase (1):
- CHLRE_13g591400v5 (uncharacterized protein)

Coenzyme metabolism > coenzyme A biosynthesis > phosphopantothenoylcysteine synthetase (1):
- CHLRE_01g048050v5 (uncharacterized protein)

Coenzyme metabolism > coenzyme A biosynthesis > phosphopantothenoylcysteine decarboxylase (1):
CHLRE_10g423450v5

Coenzyme metabolism > coenzyme A biosynthesis > phosphopantetheine adenylyl transferase (1):
- CHLRE_13g590550v5 (uncharacterized protein)

Coenzyme metabolism > coenzyme A biosynthesis > dephospho-coenzyme A kinase (2):
CHLRE_10g436150v5, CHLRE_13g586250v5
